Isoprenoid biosynthesis in Caloramator E03

Genome GCF_006016075.1 (Clostridia); 10 of 18 orthologous groups present.

- GpsA, Glycerol-3-phosphate dehydrogenase (COG0240; EC 1.1.1.94): FDN13_RS02000 (WP_138978643.1, 338 aa)
- DAK1, Dihydroxyacetone kinase (COG2376; EC 2.7.1.29;EC 2.7.1.121): FDN13_RS06220 (WP_138979412.1, 213 aa), FDN13_RS06225 (WP_138979413.1, 331 aa), FDN13_RS13750 (WP_138980918.1, 331 aa), FDN13_RS13755 (WP_138980919.1, 212 aa)
- LldD, Isopentenyl-diphosphate delta-isomerase (COG1304; EC 5.3.3.2): FDN13_RS03910 (WP_138979005.1, 339 aa)
- Dxr, 1-deoxy-D-xylulose 5-phosphate reductoisomerase (COG0743; EC 1.1.1.267): FDN13_RS00375 (WP_138978355.1, 382 aa)
- IspA, Geranylgeranyl pyrophosphate synthase (COG0142; EC 2.5.1.10): FDN13_RS02660 (WP_138978773.1, 290 aa), FDN13_RS13955 (WP_138980955.1, 88 aa), FDN13_RS13965 (WP_138980956.1, 74 aa)
- IspD, 2-C-methyl-D-erythritol 4-phosphate cytidylyltransferase (COG1211; EC 2.7.7.60): FDN13_RS08935 (WP_138979876.1, 229 aa)
- IspE, 4-diphosphocytidyl-2-C-methyl-D-erythritol 2-phosphate synthase (COG1947; EC 2.7.1.148): FDN13_RS06670 (WP_138979494.1, 284 aa)
- IspF, 2-C-methyl-D-erythritol 2,4-cyclodiphosphate synthase (COG0245; EC 4.6.1.12): FDN13_RS08940 (WP_138979877.1, 157 aa)
- IspG, 4-hydroxy-3-methylbut-2-enyl diphosphate synthase IspG/GcpE (COG0821; EC 1.17.7.1;EC 1.17.7.3): FDN13_RS00385 (WP_138978356.1, 348 aa)
- IspH, 4-Hydroxy-3-methylbut-2-enyl diphosphate reductase IspH (COG0761; EC 1.17.7.4): FDN13_RS02270 (WP_138978697.1, 654 aa)
Not found in this genome: GlpA (COG0578), GldA (COG0371), PksG (COG3425), HMG1 (COG1257), ERG12 (COG1577), ERG8 (COG3890), MVD1 (COG3407), Idi (COG1443)
